Polyketide sugar unit biosynthesis in Xanthomonas axonopodis Xac29-1
Subsystem of Path2Models BMID000000142062, a genome-scale metabolic model of Xanthomonas axonopodis Xac29-1. It holds 4 reactions and 4 genes.
The model assigns no subsystems; reactions are grouped by the KEGG pathway of their KEGG reaction, so a group may be only a fragment of its pathway. Arrows are two-way because the pipeline did not curate directions.

reaction | equation | compartment | EC | gene rule | PMID
dTDP-6-deoxy-L-talose:NADP+ 4-oxidoreductase | H(+) + dTDP-4-dehydro-6-deoxy-L-mannose(2-) + NADPH <-> NADP(+) + dTDP-6-deoxy-beta-L-mannose | intracellular | 1.1.1.133, 1.1.1.134 | XAC29_18235 | -
dTDP-4-dehydro-6-deoxy-D-glucose 3,5-epimerase | dTDP-4-dehydro-6-deoxy-L-mannose(2-) <-> dTDP-4-dehydro-6-deoxy-alpha-D-glucose | intracellular | 5.1.3.13 | XAC29_18240 | -
dTDPglucose 4,6-hydro-lyase | H2O + dTDP-4-dehydro-6-deoxy-alpha-D-glucose <-> dTDP-alpha-D-glucose | intracellular | 4.2.1.46 | XAC29_18250 | -
dTTP:alpha-D-glucose-1-phosphate thymidylyltransferase | H(+) + diphosphate(3-) + dTDP-alpha-D-glucose <-> H(+) + dTTP(3-) + alpha-D-glucose 1-phosphate(2-) | intracellular | 2.7.7.24, 2.7.7.33 | XAC29_18245 | -

Genes: XAC29_18235, XAC29_18240, XAC29_18250, XAC29_18245